A KEGG organism pathway
Organism: Perca fluviatilis (European perch) (Eukaryotes > Animals > Fishes > other Teleostei)
Projected from a reference pathway through KEGG orthologs, so not all of it need apply to this organism.
Only part of this genome's gene assignments is listed here.

## Reaction sequence 1 (genes listed for only part of it)
Step 1: IMP => N6-(1,2-Dicarboxyethyl)-AMP. GTP + IMP + L-Aspartate <=> GDP + Orthophosphate + N6-(1,2-Dicarboxyethyl)-AMP (R01135, EC 6.3.4.4). Catalysed by adenylosuccinate synthase: adss2l (120544054), adss2 (120548464), adss1 (120549430).
Step 2: N6-(1,2-Dicarboxyethyl)-AMP => AMP. N6-(1,2-Dicarboxyethyl)-AMP <=> Fumarate + AMP (R01083, EC 4.3.2.2). Catalysed by adenylosuccinate lyase: adsl (120575497).
Step 3: AMP <=> ADP. ATP + AMP <=> 2 ADP (R00127, EC 2.7.4.3). Catalysed by adenylate kinase: ak6 (120561180).
Step 4: ADP <=> ATP. Reaction R00331.

## Reaction sequence 2 (genes listed for only part of it)
Step 1: 5-Phospho-alpha-D-ribose 1-diphosphate + L-Glutamine => 5-Phosphoribosylamine. 5-Phosphoribosylamine + Diphosphate + L-Glutamate <=> L-Glutamine + 5-Phospho-alpha-D-ribose 1-diphosphate + H2O (R01072, EC 2.4.2.14). Catalysed by amidophosphoribosyltransferase: ppat (120565333).
Step 2: 5-Phosphoribosylamine => 5'-Phosphoribosylglycinamide. ATP + 5-Phosphoribosylamine + Glycine <=> ADP + Orthophosphate + 5'-Phosphoribosylglycinamide (R04144, EC 6.3.4.13). Catalysed by phosphoribosylamine--glycine ligase / phosphoribosylglycinamide formyltransferase / phosphoribosylformylglycinamidine cyclo-ligase: gart (120554437).
Step 3: 5'-Phosphoribosylglycinamide => 5'-Phosphoribosyl-N-formylglycinamide. 10-Formyltetrahydrofolate + 5'-Phosphoribosylglycinamide <=> Tetrahydrofolate + 5'-Phosphoribosyl-N-formylglycinamide (R04325, EC 2.1.2.2). Catalysed by phosphoribosylamine--glycine ligase / phosphoribosylglycinamide formyltransferase / phosphoribosylformylglycinamidine cyclo-ligase: gart.
Step 4: 5'-Phosphoribosyl-N-formylglycinamide => 2-(Formamido)-N1-(5'-phosphoribosyl)acetamidine. ATP + 5'-Phosphoribosyl-N-formylglycinamide + L-Glutamine + H2O <=> ADP + Orthophosphate + 2-(Formamido)-N1-(5'-phosphoribosyl)acetamidine + L-Glutamate (R04463, EC 6.3.5.3). Catalysed by phosphoribosylformylglycinamidine synthase: pfas (120565122).
Step 5: 2-(Formamido)-N1-(5'-phosphoribosyl)acetamidine => Aminoimidazole ribotide. ATP + 2-(Formamido)-N1-(5'-phosphoribosyl)acetamidine <=> ADP + Orthophosphate + Aminoimidazole ribotide (R04208, EC 6.3.3.1). Catalysed by phosphoribosylamine--glycine ligase / phosphoribosylglycinamide formyltransferase / phosphoribosylformylglycinamidine cyclo-ligase: gart.
Step 6: Aminoimidazole ribotide => 5-Carboxyamino-1-(5-phospho-D-ribosyl)imidazole. Reaction R07404.
Step 7: 5-Carboxyamino-1-(5-phospho-D-ribosyl)imidazole <=> 1-(5-Phospho-D-ribosyl)-5-amino-4-imidazolecarboxylate. Reaction R07405.
Step 8: 1-(5-Phospho-D-ribosyl)-5-amino-4-imidazolecarboxylate <=> 1-(5'-Phosphoribosyl)-5-amino-4-(N-succinocarboxamide)-imidazole. Reaction R04591.
Step 9: 1-(5'-Phosphoribosyl)-5-amino-4-(N-succinocarboxamide)-imidazole <=> 1-(5'-Phosphoribosyl)-5-amino-4-imidazolecarboxamide. 1-(5'-Phosphoribosyl)-5-amino-4-(N-succinocarboxamide)-imidazole <=> Fumarate + 1-(5'-Phosphoribosyl)-5-amino-4-imidazolecarboxamide (R04559, EC 4.3.2.2). Catalysed by adenylosuccinate lyase: adsl.
Step 10: 1-(5'-Phosphoribosyl)-5-amino-4-imidazolecarboxamide => 1-(5'-Phosphoribosyl)-5-formamido-4-imidazolecarboxamide. 10-Formyltetrahydrofolate + 1-(5'-Phosphoribosyl)-5-amino-4-imidazolecarboxamide <=> Tetrahydrofolate + 1-(5'-Phosphoribosyl)-5-formamido-4-imidazolecarboxamide (R04560, EC 2.1.2.3). Catalysed by phosphoribosylaminoimidazolecarboxamide formyltransferase / IMP cyclohydrolase: atic (120555553).
Step 11: 1-(5'-Phosphoribosyl)-5-formamido-4-imidazolecarboxamide <=> IMP. IMP + H2O <=> 1-(5'-Phosphoribosyl)-5-formamido-4-imidazolecarboxamide (R01127, EC 3.5.4.10). Catalysed by phosphoribosylaminoimidazolecarboxamide formyltransferase / IMP cyclohydrolase: atic.

## Reaction sequence 3 (genes listed for only part of it)
Step 1: GMP => Guanosine. GMP + H2O <=> Guanosine + Orthophosphate (R01227, EC 3.1.3.5). Catalysed by 5'-nucleotidase: nt5c2l1 (120545905), nt5c1bb (120546348), nt5c2a (120547723), 120548707, nt5c2b (120548974), 120550941, nt5c1aa (120571103).
Step 2: Guanosine <=> Guanine. Reaction R02147.
Step 3: Guanine => Xanthine. Guanine + H2O <=> Xanthine + Ammonia (R01676, EC 3.5.4.3). Catalysed by guanine deaminase: gda (120560678).
Step 4: Xanthine => Urate. Reaction R02103 or R02107.

## Further reactions
- IMP => Inosine. IMP + H2O <=> Inosine + Orthophosphate (R01126, EC 3.1.3.5). Catalysed by 5'-nucleotidase: nt5c2l1, nt5c1bb, nt5c2a, 120548707, nt5c2b, 120550941, nt5c1aa.
- AMP => Adenosine. AMP + H2O <=> Adenosine + Orthophosphate (R00183, EC 3.1.3.5). Catalysed by 5'-nucleotidase: nt5c2l1, nt5c1bb, nt5c2a, 120548707, nt5c2b, 120550941, nt5c1aa.
- Urate => 5-Hydroxyisourate. Urate + Oxygen + H2O <=> 5-Hydroxyisourate + Hydrogen peroxide (R02106, EC 1.7.3.3). Catalysed by urate oxidase: uox (120566126).
- Xanthosine 5'-phosphate => GMP. ATP + Xanthosine 5'-phosphate + Ammonia <=> AMP + Diphosphate + GMP (R01230, EC 6.3.5.2). Catalysed by GMP synthase (glutamine-hydrolysing): gmps (120544133).
- Xanthosine 5'-phosphate => GMP. ATP + Xanthosine 5'-phosphate + L-Glutamine + H2O <=> AMP + Diphosphate + GMP + L-Glutamate (R01231, EC 6.3.5.2). Catalysed by GMP synthase (glutamine-hydrolysing): gmps.
- D-Ribose 5-phosphate => 5-Phospho-alpha-D-ribose 1-diphosphate. ATP + D-Ribose 5-phosphate <=> AMP + 5-Phospho-alpha-D-ribose 1-diphosphate (R01049, EC 2.7.6.1). Catalysed by ribose-phosphate pyrophosphokinase: 120554132, prps1b (120566902).
- 1-(5'-Phosphoribosyl)-5-amino-4-imidazolecarboxamide <=> 5-Amino-4-imidazolecarboxyamide. 1-(5'-Phosphoribosyl)-5-amino-4-imidazolecarboxamide + Diphosphate <=> 5-Amino-4-imidazolecarboxyamide + 5-Phospho-alpha-D-ribose 1-diphosphate (R04378, EC 2.4.2.7). Catalysed by adenine phosphoribosyltransferase: aprt (120547982).
- Hypoxanthine => IMP. IMP + Diphosphate <=> Hypoxanthine + 5-Phospho-alpha-D-ribose 1-diphosphate (R01132, EC 2.4.2.8). Catalysed by hypoxanthine phosphoribosyltransferase: hprt1l (120564185), hprt1 (120567128).
- Deoxyadenosine => dAMP. ATP + Deoxyadenosine <=> ADP + dAMP (R02089, EC 2.7.1.76). Catalysed by deoxycitidine/deoxyadenosine/deoxyguanosine kinase: dck (120546100).
- dAMP <=> dADP. ATP + dAMP <=> ADP + dADP (R01547, EC 2.7.4.3). Catalysed by adenylate kinase: ak6.
- dAMP <=> Deoxyadenosine. dAMP + H2O <=> Deoxyadenosine + Orthophosphate (R02088, EC 3.1.3.5, 3.1.3.89). Catalysed by 5'-nucleotidase: nt5c2l1, nt5c1bb, nt5c2a, 120548707, nt5c2b, 120550941, nt5c1aa; 5'-deoxynucleotidase: hddc2 (120547265).
- AMP <=> Adenine. AMP + Diphosphate <=> Adenine + 5-Phospho-alpha-D-ribose 1-diphosphate (R00190, EC 2.4.2.7). Catalysed by adenine phosphoribosyltransferase: aprt.
- Adenosine <=> AMP. ATP + Adenosine <=> ADP + AMP (R00185, EC 2.7.1.20). Catalysed by adenosine kinase: 120550679.
- Xanthine => Xanthosine 5'-phosphate. Xanthosine 5'-phosphate + Diphosphate <=> Xanthine + 5-Phospho-alpha-D-ribose 1-diphosphate (R02142, EC 2.4.2.8). Catalysed by hypoxanthine phosphoribosyltransferase: hprt1l, hprt1.
- Xanthosine 5'-phosphate => Xanthosine. Xanthosine 5'-phosphate + H2O <=> Xanthosine + Orthophosphate (R02719, EC 3.1.3.5). Catalysed by 5'-nucleotidase: nt5c2l1, nt5c1bb, nt5c2a, 120548707, nt5c2b, 120550941, nt5c1aa.
- P1,P4-Bis(5'-adenosyl)tetraphosphate => ATP. P1,P4-Bis(5'-adenosyl)tetraphosphate + H2O <=> ATP + AMP (R00184, EC 3.6.1.17). Catalysed by bis(5'-nucleosidyl)-tetraphosphatase: nudt2 (120558162).
- ATP => AMP. ATP + H2O <=> AMP + Diphosphate (R00087, EC 3.6.1.9). Catalysed by ectonucleotide pyrophosphatase/phosphodiesterase family member 1/3: 120571122.
- ATP => 3',5'-Cyclic AMP. ATP <=> 3',5'-Cyclic AMP + Diphosphate (R00089, EC 4.6.1.1). Catalysed by adenylate cyclase 2: adcy2a (120562643), adcy2b (120571856); adenylate cyclase 3: 120546775, adcy3a (120561978); adenylate cyclase 5: adcy5 (120570092); adenylate cyclase 7: adcy7 (120556129); adenylate cyclase 8: si:dkey-206f10.1 (120546237), adcy8 (120568732); adenylate cyclase 9: adcy9a (120552672), 120574398.
- 3',5'-Cyclic AMP => AMP. 3',5'-Cyclic AMP + H2O <=> AMP (R00191, EC 3.1.4.17, 3.1.4.53). Catalysed by cAMP-specific phosphodiesterase 4: 120558548, pde4d (120560296), 120564959, pde4ba (120565802), pde4ca (120567955), 120568103, pde4a (120574162); dual 3',5'-cyclic-AMP and -GMP phosphodiesterase 11: pde11al (120561680), pde11a (120570326); calcium/calmodulin-dependent 3',5'-cyclic nucleotide phosphodiesterase: 120558221, pde1cb (120568819), pde1a (120570590); cGMP-dependent 3',5'-cyclic phosphodiesterase: pde2a (120574272); high affinity cAMP-specific 3',5'-cyclic phosphodiesterase 7: 120546616, pde7a (120552376); high affinity cAMP-specific and IBMX-insensitive 3',5'-cyclic phosphodiesterase 8: pde8b (120545400), pde8a (120555683); cAMP and cAMP-inhibited cGMP 3',5'-cyclic phosphodiesterase 10: pde10a (120548351).
- GMP => IMP. IMP + Ammonia + NADP+ <=> GMP + NADPH + H+ (R01134, EC 1.7.1.7). Catalysed by GMP reductase: gmpr (120571587), gmpr2 (120572451).
- Guanine => GMP. GMP + Diphosphate <=> Guanine + 5-Phospho-alpha-D-ribose 1-diphosphate (R01229, EC 2.4.2.8). Catalysed by hypoxanthine phosphoribosyltransferase: hprt1l, hprt1.
- GDP => GMP. GDP + H2O <=> GMP + Orthophosphate (R00328, EC 3.6.1.6). Catalysed by ectonucleoside triphosphate diphosphohydrolase 5/6: entpd5a (120548745); ectonucleoside triphosphate diphosphohydrolase 4: entpd4 (120561311).
- dGMP <=> Deoxyguanosine. dGMP + H2O <=> Deoxyguanosine + Orthophosphate (R01968, EC 3.1.3.5, 3.1.3.89). Catalysed by 5'-nucleotidase: nt5c2l1, nt5c1bb, nt5c2a, 120548707, nt5c2b, 120550941, nt5c1aa; 5'-deoxynucleotidase: hddc2.
- Deoxyguanosine <=> dGMP. ATP + Deoxyguanosine <=> ADP + dGMP (R01967, EC 2.7.1.113). Catalysed by deoxycitidine/deoxyadenosine/deoxyguanosine kinase: dck.
- N6-Succino-2-amino-2'-deoxyadenylate => dZMP. N6-Succino-2-amino-2'-deoxyadenylate <=> dZMP + Fumarate (R12851, EC 4.3.2.2). Catalysed by adenylosuccinate lyase: adsl.
- GTP => GMP. GTP + H2O <=> GMP + Diphosphate (R00426, EC 3.6.1.9). Catalysed by ectonucleotide pyrophosphatase/phosphodiesterase family member 1/3: 120571122.
- GTP => 3',5'-Cyclic GMP. GTP <=> 3',5'-Cyclic GMP + Diphosphate (R00434, EC 4.6.1.1, 4.6.1.2). Catalysed by adenylate cyclase 2: adcy2a, adcy2b; adenylate cyclase 3: 120546775, adcy3a; adenylate cyclase 5: adcy5; adenylate cyclase 7: adcy7; adenylate cyclase 8: si:dkey-206f10.1, adcy8; adenylate cyclase 9: adcy9a, 120574398; guanylate cyclase soluble subunit alpha: gucy1a2 (120546632), gucy1a1 (120562660); guanylate cyclase soluble subunit beta: gucy1b1 (120562674); heat-stable enterotoxin receptor: gucy2cb (120551176), gucy2ca (120575089); atrial natriuretic peptide receptor 1: 120563179.
- 3',5'-Cyclic GMP => GMP. 3',5'-Cyclic GMP + H2O <=> GMP (R01234, EC 3.1.4.17, 3.1.4.35). Catalysed by rod cGMP-specific 3',5'-cyclic phosphodiesterase subunit alpha: pde6a (120566978); dual 3',5'-cyclic-AMP and -GMP phosphodiesterase 11: pde11al, pde11a; calcium/calmodulin-dependent 3',5'-cyclic nucleotide phosphodiesterase: 120558221, pde1cb, pde1a; rod cGMP-specific 3',5'-cyclic phosphodiesterase subunit beta: pde6b (120546102); cone cGMP-specific 3',5'-cyclic phosphodiesterase subunit alpha': 120547984, pde6c (120550974); retinal rod rhodopsin-sensitive cGMP 3',5'-cyclic phosphodiesterase subunit delta: pde6d (120565198); retinal rod rhodopsin-sensitive cGMP 3',5'-cyclic phosphodiesterase subunit gamma: pde6gb (120550816); high affinity cGMP-specific 3',5'-cyclic phosphodiesterase 9: 120569347, pde9a (120570420), pde9al (120572640); cGMP-specific 3',5'-cyclic phosphodiesterase: pde5ab (120573272); cGMP-dependent 3',5'-cyclic phosphodiesterase: pde2a; cAMP and cAMP-inhibited cGMP 3',5'-cyclic phosphodiesterase 10: pde10a.
- GTP => P1,P4-Bis(5'-guanosyl) tetraphosphate. P1,P4-Bis(5'-guanosyl) tetraphosphate + H2O <=> GTP + GMP (R01232, EC 3.6.1.17). Catalysed by bis(5'-nucleosidyl)-tetraphosphatase: nudt2.
- P1,P3-Bis(5'-adenosyl) triphosphate => ADP. P1,P3-Bis(5'-adenosyl) triphosphate + H2O <=> ADP + AMP (R00187, EC 3.6.1.29). Catalysed by bis(5'-adenosyl)-triphosphatase: fhit (120558179).
- IDP => IMP. IDP + H2O <=> IMP + Orthophosphate (R00961, EC 3.6.1.6). Catalysed by ectonucleoside triphosphate diphosphohydrolase 5/6: entpd5a; ectonucleoside triphosphate diphosphohydrolase 4: entpd4.
- ADP-ribose => D-Ribose 5-phosphate. ADP-ribose + H2O <=> AMP + D-Ribose 5-phosphate (R01054, EC 3.6.1.13). Catalysed by ADP-ribose diphosphatase / 8-oxo-dGDP phosphatase / ADP-D-ribose pyrophosphorylase: nudt5 (120553771).
- alpha-D-Ribose 1-phosphate <=> D-Ribose 5-phosphate (R01057, EC 5.4.2.2). Catalysed by phosphoglucomutase: pgm1 (120565801), 120567626.
- P1,P4-Bis(5'-xanthosyl) tetraphosphate => XTP. P1,P4-Bis(5'-xanthosyl) tetraphosphate + H2O <=> XTP + Xanthosine 5'-phosphate (R02805, EC 3.6.1.17). Catalysed by bis(5'-nucleosidyl)-tetraphosphatase: nudt2.

This pathway is Purine metabolism - Perca fluviatilis (European perch).
KEGG pathway pflt00230
Class: Metabolism > Nucleotide metabolism

## Modules complete in this genome
- Adenine ribonucleotide biosynthesis, IMP => ADP,ATP (M00049)
- PRPP biosynthesis, ribose-5P => PRPP (M00005)
